One subsystem of EMBL GEMs Micavibrio aeruginosavorus ARL 13, a genome-scale metabolic model of Micavibrio aeruginosavorus ARL 13: 12 reactions and 13 genes.
The model file names no subsystems; reactions are grouped by the subsystem or pathway that their identifiers have in BiGG, VMH, KEGG or MetaCyc, so a group may be only a fragment of its pathway.

1. 3-deoxy-D-arabino-heptulosonate 7-phosphate synthetase, EC 2.5.1.54
   D-Erythrose 4-phosphate + H2O + Phosphoenolpyruvate => 2-Dehydro-3-deoxy-D-arabino-heptonate 7-phosphate + Phosphate  (cytosol)
   Genes: WP_014102994.1 or WP_014103108.1

2. 3-dehydroquinate synthase, EC 4.2.3.4
   2-Dehydro-3-deoxy-D-arabino-heptonate 7-phosphate => 3-Dehydroquinate + Phosphate  (cytosol)
   Genes: WP_014103001.1

3. 3-dehydroquinate dehydratase, irreversible, EC 4.2.1.10
   3-Dehydroquinate => 3-Dehydroshikimate + H2O  (cytosol)
   Genes: WP_014103791.1

4. Shikimate dehydrogenase, EC 1.1.1.282
   3-Dehydroshikimate + H+ + NADPH <=> NADP+ + Shikimate  (cytosol)
   Genes: WP_014103998.1

5. Shikimate kinase, EC 2.7.1.71
   ATP + Shikimate => ADP + H+ + Shikimate 5-phosphate  (cytosol)
   Genes: WP_014103002.1

6. 3-phosphoshikimate 1-carboxyvinyltransferase, EC 2.5.1.19
   Phosphoenolpyruvate + Shikimate 5-phosphate <=> 5-O-(1-Carboxyvinyl)-3-phosphoshikimate + Phosphate  (cytosol)
   Genes: WP_081463090.1

7. Chorismate synthase, EC 4.2.3.5
   5-O-(1-Carboxyvinyl)-3-phosphoshikimate => Chorismate + Phosphate  (cytosol)
   Genes: WP_014102356.1

8. Chorismate mutase, EC 5.4.99.5
   Chorismate => Prephenate  (cytosol)
   Genes: WP_014101901.1 or WP_014102994.1 or WP_014103143.1

9. Prephenate dehydrogenase, EC 1.3.1.12
   NAD+ + Prephenate => 3-(4-Hydroxyphenyl)pyruvate + CO2 + NADH  (cytosol)
   Genes: WP_014101901.1 or WP_081463090.1

10. Tyrosine transaminase, EC 2.6.1.1, 2.6.1.5, 2.6.1.57
   2-Oxoglutarate + L-Tyrosine <=> 3-(4-Hydroxyphenyl)pyruvate + L-Glutamate  (cytosol)
   Genes: WP_014101804.1 or WP_014103142.1

11. Phenylalanine transaminase, EC 2.6.1.9
   2-Oxoglutarate + L-Phenylalanine <=> L-Glutamate + Phenylpyruvate  (cytosol)
   Genes: WP_014101804.1 or WP_014102498.1 or WP_014103142.1

12. Prephenate dehydratase, EC 4.2.1.91
   H+ + Prephenate => CO2 + H2O + Phenylpyruvate  (cytosol)
   Genes: WP_014101901.1 or WP_014102994.1 or WP_014103143.1

Subsystem: Tyrosine, Tryptophan, and Phenylalanine Metabolism